Organism: Mycoplasma crocodyli MP145. Proteins placed by automatic annotation (unreviewed entries).

Sub-pathway: glycine from L-serine
Step 1 of 1: glycine hydroxymethyltransferase (EC 2.1.2.1). Genes: glyA (MCRO_0311, D5E5B5)
  (6R)-5,10-methylene-5,6,7,8-tetrahydrofolate + glycine + H2O = (6S)-5,6,7,8-tetrahydrofolate + L-serine [RHEA:15481]

Pathway: glycine biosynthesis (amino-acid biosynthesis) in Mycoplasma crocodyli MP145.
